ATM signaling
Organism: Equus caballus. WikiPathways WP2516.
This pathway was inferred from Homo sapiens pathway WP2516.gpml (WP2516_r140850) with a 91.0% conversion rate.
Classified as: aging pathway; altered DNA repair pathway; ataxia telangiectasia; ataxia telangiectasia-mutated (ATM) signaling pathway; altered apoptotic cell death pathway

Ataxia-telangiectasia (A-T) is a highly pleiotropic, autosomal recessive disease that leads to multisystem defects and has an intricate cellular phenotype, all linked to the functional inactivation of a single gene. Extensive research on the phenotype and the recent discovery and cloning of the responsible gene point to a defect as a central biochemical locus which links several signal transduction pathways that operate under stress as well as in normal physiological conditions.

Ataxia is the first symptom in all patients and is predominantly truncal, first manifested in swaying of the head and trunk on standing and even sitting. Truncal ataxia precedes appendicular cerebellar disease. In the first years of life, certain manifestations are present such as dysarthria, muscular hypotonia, the slow initiation and performance of all voluntary movements, characteristic hypotonic facies and postures, and drooling. Dyssynergia and intention tremor of the upper extremities become a major feature after the fifth year of life. The tendon reflexes are diminished or lost, but may be normal or even hyperactive in the early stages. All these observations show a clear ataxia of cerebellar type, initially of station and gait, and later of intention. Early observations of brains from patients with A-T showed neurodegenerative changes, particularly in the Purkinje and granular cells of the cerebellum. Neuronal degeneration is also present in the brainstem, and dentate and olivary nuclei atrophy. Neuronal loss occurs in the substantial nigra and oculomotor nuclei, dorsal root ganglia, and degenerative changes are evident in spinal motor neurons, and dorsal root and sympathetic motor neurons. Moreover, multiple abnormalities in Purkinje cell development have been observed in an Atm-deficient mouse model. Misplaced Purkinje cells have been observed in both the granular and molecular cell layers. In addition, Purkinje cell dendrites tend to grow laterally instead of extending towards the surface of the cerebellum.

ATM (for Ataxia-telangiectasia mutated) has been located by restriction-fragment length polymorphism in the chromosome 11, location: 108,093,211-108,239,829. Interestingly, the site of ATM is the same or adjacent to the region occupied by CD3 (Antigen, Delta subunit), THY1 (T-Cell antigen), and NCAM (Cell Adhesion Molecule, Neural, 1) genes, all of which are members of the immunoglobulin-gene superfamily and consequently may be subject to the same defect that afflicts the T-cell receptor and immunoglobulin molecules in A-T. The ATM gene presents an open reading frame (ORF) of 9,165 kb cDNA and is constituted by 66 exons spread over 150 kb of genomic DNA which has a transcript of 12 kb. The ORF of this transcript predicts a 370-kDa protein composed of 3056 amino acids. Over 300 mutations have been found in A-T patients, distributed across the full length (150 kb of genomic DNA) of the ATM gene.

Sequence homology indicates that the atm gene product falls into a family of proteins that are related to the catalytic subunit of phosphatidylinositol 3-kinase (PI 3-kinase). This family includes TEL1, MEC1, TOR1, and TOR2 of the budding yeast Saccharomyces cerevisiae, RAD3 of the fission yeast Schizosaccharomyces pombe, and MEI-41 of Drosophila melanogaster. The mammalian family member most closely related to ATM is the ATR/FRP1 protein and, like its yeast homologs, it mediates cellular responses to unreplicated or damaged DNA. In humans the PI 3-kinase family includes the catalytic subunit of the DNA-dependent protein kinase (DNA-PKcs) and FRAP. These sequence homologies appear to reflect functional homology because many of the PI 3-kinase family members are involved in DNA repair, recombination and cell cycle control. Despite the resemblance to lipid kinases, members of this family, including ATM, possess a serine/threonine protein kinase activity, which is wortmannin sensitive.

ATM phosphoprotein is ubiquitously expressed and predominantly found in nuclei of proliferating cells, but subcellular fractionation and immunofluorescence revealed that 10-20% of the protein is present in cytoplasmic vesicles, including peroxisomes and endosomes and a prominent cytoplasmic fraction in mouse oocytes. ATM is endosome-bound in mouse neurons, suggesting molecular sorting of the protein occurs in the cytoplasm. In Purkinje cells, distribution of ATM protein is primarily in cytoplasm, and this may be related to the differentiation state of the cells. ATM mRNA is present in all human and mouse tissues. In situ hybridization shows that ATM mRNA is expressed throughout the whole mouse embryo. Furthermore, ATM has been associated with beta-adaptin in lymphoblast vesicles indicating that it may play a role in intracellular vesicle and/or protein transport mechanisms. No obvious nuclear localization signals have been detected in ATM. Neither an ectopically expressed N-terminal fragment of the protein nor a C-terminal fragment is capable of entering the nucleus.

Steps of the pathway (the order is not curated; it follows the arrows of the diagram):
1. [DNA DAMAGE] stimulates ATM
2. ATM stimulates BID
3. ATM stimulates ATM
4. ATM stimulates RAD9A
5. ATM stimulates ATF2
6. ATM stimulates CREB1
7. ATM stimulates AP3B2
8. ATM stimulates MDM2
9. ATM stimulates FANCD2
10. ATM stimulates BRCA1
11. ATM stimulates MDC1
12. ATM stimulates TP53
13. ATM stimulates CHEK2
14. ATM stimulates IKBA
15. ATM stimulates ABL1
16. BID leads to [Cell cycle checkpoint activation] (dashed line)
17. ATM stimulates SMC1A
18. SMC1A is converted to [DNA repair] (dashed line)
19. RAD9A is converted to [Cell cycle checkpoint activation] (dashed line)
20. ATF2 stimulates H2AX
21. H2AX is converted to [DNA repair] (dashed line)
22. CREB1 is converted to Cell survival (dashed line)
23. AP3B2 is converted to Synaptic vesicle transport (dashed line)
24. MDM2 stimulates TP53
25. TP53 is converted to [Apoptosis] (dashed line)
26. TP53 is converted to [Senescence] (dashed line)
27. TP53 stimulates GADD45A
28. TP53 stimulates CDKN1A
29. TP53 inhibits CCNB1
30. TP53 inhibits CDK1
31. GADD45A inhibits CDK1
32. CDK1 leads to [G2/M checkpoint arrest] (dashed line)
33. CDKN1A inhibits CDK1
34. CDKN1A inhibits CCNE1:CDK2 complex
35. CCNE1:CDK2 complex leads to [G1/S checkpoint arrest] (dashed line)
36. CCNB1 stimulates CDK1
37. FANCD2 is converted to [S phase arrest] (dashed line)
38. BRCA1 is converted to [DNA repair] (dashed line)
39. MDC1 stimulates CHEK2
40. CHEK2 stimulates TP53
41. CHEK2 stimulates CDC25A
42. CHEK2 stimulates MDM4
43. CHEK2 stimulates CDC25C
44. CDC25A inhibits CDK2
45. CDK2 stimulates CDK2
46. CDK2 is converted to [S phase progression] (dashed line)
47. CDC25C inhibits CDK1
48. CDK1 is converted to [G2/M transition] (dashed line)
49. CHEK2 stimulates PIDD1
50. CHEK2 inhibits METTL8
51. PIDD1 inhibits IKBKG:RIPK1 complex
52. PIDD1 stimulates IKBKG:RIPK1 complex
53. PIDD1 stimulates CRADD
54. IKBKG:RIPK1 complex leads to Cell survival (dashed line)
55. CRADD stimulates CASP2
56. CASP2 leads to [Cell death] (dashed line)
57. METTL8 is converted to [S phase progression] (dashed line)
58. IKBA is converted to [NF kappa B pathway] (dashed line)
59. ABL1 stimulates TP73
60. ABL1 stimulates MAPK9
61. ABL1 stimulates RAD51
62. TP73 is converted to [Apoptosis] (dashed line)
63. MAPK9 stimulates JUN
64. JUN is converted to Cell survival (dashed line)
65. RAD51 is converted to ([DNA repair], [Recombination]) (dashed line)
66. STRUCTURAL CHANGE OF CHROMATIN stimulates TP53BP1
67. TP53BP1 stimulates ATM
68. RAD50:MRE11:NBN complex stimulates MRE11:NBN:RAD50 complex
69. RAD50:MRE11:NBN complex stimulates ATM
70. ATM -- ATM
71. MDM4:MDM2 complex is converted to MDMX ubiquitination and degradation (dashed line)

Gene products (38): CHEK2, CDC25A, CCNB1, GADD45A, CREB1, CDKN1A, TP73, IKBKG, CDC25C, SMC1A, AP3B2, CDK1, ATM, H2AX, RAD9A, PIDD1, RAD51, METTL8, RIPK1, CCNE1, ABL1, BRCA1, MAPK9, FANCD2, MDM4, TP53, MDM2, CDK2, MDC1, CRADD, CASP2, ATF2, BID, JUN, TP53BP1, MRE11, NBN, RAD50

Linked pathways: DNA repair; Apoptosis; G2/M transition; Cell death; Senescence; S phase arrest; NF kappa B pathway; G2/M checkpoint arrest; S phase progression; G1/S checkpoint arrest; Cell cycle checkpoint activation; DNA DAMAGE; Recombination
Diagram labels: Activation; Legend; IR radiation; MRN complex; Inactive dimer
Notes on components:
- CHEK2: "Chk2" originally
- CCNB1: "Cyclin B" originally
- CDKN1A: "p21" originally
- ABL1: "c-Abl" originally
- CHEK2: "Chk1" originally
- MAPK9: "SAPK (MAPK9)" originally
- MDM4: "MDMX (MDM4)" originally
- JUN: "c-Jun" originally
Literature for components:
- CHEK2: PMID 21034966, 19230643, 18796370, 18508566, 18075314, 16998506, 16314342
- CCNB1: PMID 22084390, 16397206, 11089869, 10582242, 8948422
- GADD45A: PMID 22150313, 18760377, 17611403, 15603758, 12214253, 12171872
- CREB1: PMID 2142119
- CDKN1A: PMID 21593588, 21722344, 9418909, 8939883, 10037143, 10362249
- TP73: PMID 21903324, 21391908, 17626635, 15254416, 11859406, 11595834
- IKBKG: PMID 21187855, 22435563
- CDC25C: PMID 22263797, 19364923, 19075564, 19075563, 16682204, 12963843
- SMC1A: PMID 23638217
- [Apoptosis]: PMID 7787878, 7587079, 7948950, 7672812, 7606818, 7554031, 8533012, 8533157, 10887490, 8617251
- [G2/M transition]: PMID 18368919
- CDK1: PMID 19683496, 20465793, 18497029, 17581279, 14593728, 12045216
- ATM: PMID 9735376, 9363685, 11665719, 10673629, 9108147, 8782982
- H2AX: PMID 22704343, 20493860, 19707781, 18804552, 17622968, 12963833
- RAD9A: PMID 23788429, 20305300
- PIDD1: PMID 22854598, 23238565, 22980457, 17151078, 16360037, 16360026
- RAD51: PMID 21807066, 18243065, 16398215, 15902993, 15723711, 15670890, 14599770, 10526213, 9466696
- METTL8: PMID 18940270, 12660173, 10092119
- CDK1: PMID 21535261, 2147521, 1535095, 16258277, 12726855
- IKBA: PMID 10340377, 8666399
- RIPK1: PMID 22038529, 20354226, 17301840
- CCNE1: PMID 15147722, 15082921
- ABL1: PMID 22761618, 15865930, 15686624, 10713716
- CHEK2: PMID 21034966, 20813042, 20023404, 19400965, 18424430, 15483403
- BRCA1: PMID 23802008, 23747889, 23519070, 23388117, 23200932, 22991823, 22522501
- MAPK9: PMID 15496581, 9681884
- [Cell death]: PMID 9261102, 11832478, 20158568
- FANCD2: PMID 22160080, 19686080, 21089513, 18047734, 16115458, 15136767
- [Senescence]: PMID 23425920, 23296650, 22588366, 22265392, 22073591, 19586837, 19181515
- MDM4: PMID 23303139, 23150759, 23002429, 22410433, 17251377, 16082221, 21541195
- TP53: PMID 22911014, 23717325, 23416979, 23263379
- MDM2: PMID 15254433, 15254415, 23308042, 23208375, 23150753, 20679392
- CDK2: PMID 20445224, 16258277, 12726855, 12214244, 8301538, 1653904
- MDC1: PMID 21326949, 23554604, 20224865, 16101442
- CRADD: PMID 22515271, 19582216, 19125251, 16183742, 15947787, 8985253
- [NF kappa B pathway]: PMID 22435563, 22435546, 22435545, 21196225
- CASP2: PMID 23808152, 22075987, 20158568, 20061149, 19890334, 19581929, 19023332, 15865942, 12655298
- ATF2: PMID 22260696, 18677098, 17935492
- [DNA repair]: PMID 22743550, 21737170, 21329706, 20004154, 7488937
- BID: PMID 12207176, 16582605
- TP53BP1: PMID 16024119
- [Cell cycle checkpoint activation]: PMID 22083606, 21963855, 20515729, 20006736, 16903208
- [DNA DAMAGE]: PMID 23721719, 23239948, 23070009, 22844074
References:
- Jang TH et al. (2009) Purification, crystallization and preliminary x-ray crystallographic studies of RAIDD Death-Domain (DD). Int J Mol Sci. PMID 19582216
- Pei D et al. (2012) Regulation of p53: a collaboration between Mdm2 and Mdmx. Oncotarget. PMID 22410433
- Qian Y et al. (2013) Senescence regulation by the p53 protein family. Methods Mol Biol. PMID 23296650
- Groth A et al. (2003) Human Tousled like kinases are targeted by an ATM- and Chk1-dependent DNA damage checkpoint. EMBO J. PMID 12660173
- Soulier J (2011) Fanconi anemia. Hematology Am Soc Hematol Educ Program. PMID 22160080
- Klein HL (2008) The consequences of Rad51 overexpression for normal and tumor cells. DNA Repair (Amst). PMID 18243065
- Lee JM et al. (1995) Apoptosis, cancer and the p53 tumour suppressor gene. Cancer Metastasis Rev. PMID 7554031
- Czornak K et al. (2008) Mystery of DNA repair: the role of the MRN complex and ATM kinase in DNA damage repair. J Appl Genet. PMID 19029686
- Esposti MD (2002) The roles of Bid. Apoptosis. PMID 12207176
- Chen Y et al. (2008) The multiple checkpoint functions of CHK1 and CHK2 in maintenance of genome stability. Front Biosci. PMID 18508566
- Firsanov DV et al. (2011) H2AX phosphorylation at the sites of DNA double-strand breaks in cultivated mammalian cells and tissues. Clin Epigenetics. PMID 22704343
- Lenos K et al. (2011) Functions of MDMX in the modulation of the p53-response. J Biomed Biotechnol. PMID 21541195
- Medema RH et al. (2012) Checkpoint control and cancer. Oncogene. PMID 21963855
- Shaul Y (2000) c-Abl: activation and nuclear targets. Cell Death Differ. PMID 10713716
- Meuth M (2010) Chk1 suppressed cell death. Cell Div. PMID 20813042
- Troy CM et al. (2003) Caspase-2 redux. Cell Death Differ. PMID 12655298
- Fang L et al. (1999) p21Waf1/Cip1/Sdi1 induces permanent growth arrest with markers of replicative senescence in human tumor cells lacking functional p53. Oncogene. PMID 10362249
- Marine JC et al. (2007) MDMX: from bench to bedside. J Cell Sci. PMID 17251377
- Canman CE et al. (1994) DNA damage responses: p53 induction, cell cycle perturbations, and apoptosis. Cold Spring Harb Symp Quant Biol. PMID 7587079
- Manfredi JJ (2010) The Mdm2-p53 relationship evolves: Mdm2 swings both ways as an oncogene and a tumor suppressor. Genes Dev. PMID 20679392
- McCoy F et al. (2012) Janus-faced PIDD: a sensor for DNA damage-induced cell death or survival? Mol Cell. PMID 22980457
- Marignol L et al. (2007) Radiation to control transgene expression in tumors. Cancer Biol Ther. PMID 17611403
- Miyamoto S (2011) Nuclear initiated NF-kB signaling: NEMO and ATM take center stage. Cell Res. PMID 21187855
- Hale AJ et al. (1996) Apoptosis: molecular regulation of cell death. Eur J Biochem. PMID 8617251
- Cornils H et al. (2011) Downstream of human NDR kinases: impacting on c-myc and p21 protein stability to control cell cycle progression. Cell Cycle. PMID 21593588
- Stracker TH et al. (2011) The MRE11 complex: starting from the ends. Nat Rev Mol Cell Biol. PMID 21252998
- Wu D et al. (2007) PIDD: database for Protein Inter-atomic Distance Distributions. Nucleic Acids Res. PMID 17151078
- Shiloh Y et al. (2001) ATM: genome stability, neuronal development, and cancer cross paths. Adv Cancer Res. PMID 11665719
- Lehman JA et al. (2012) Integration of DNA damage and repair with murine double-minute 2 (mdm2) in tumorigenesis. Int J Mol Sci. PMID 23208375
- Festjens N et al. (2007) RIP1, a kinase on the crossroads of a cell's decision to live or die. Cell Death Differ. PMID 17301840
- Hershko A (1999) Mechanisms and regulation of the degradation of cyclin B. Philos Trans R Soc Lond B Biol Sci. PMID 10582242
- Francis D (2008) The G2/M transition in eukaryotes. SEB Exp Biol Ser. PMID 18368919
- Hinchcliffe EH et al. (2002) Two for two: Cdk2 and its role in centrosome doubling. Oncogene. PMID 12214244
- Thomasova D et al. (2012) p53-independent roles of MDM2 in NF-kB signaling: implications for cancer therapy, wound healing, and autoimmune diseases. Neoplasia. PMID 23308042
- Vandenabeele P et al. (2010) The role of the kinases RIP1 and RIP3 in TNF-induced necrosis. Sci Signal. PMID 20354226
- Meulmeester E et al. (2005) ATM-mediated phosphorylations inhibit Mdmx/Mdm2 stabilization by HAUSP in favor of p53 activation. Cell Cycle. PMID 16082221
- Moldovan GL et al. (2009) How the fanconi anemia pathway guards the genome. Annu Rev Genet. PMID 19686080
- Lamarche BJ et al. (2010) The MRN complex in double-strand break repair and telomere maintenance. FEBS Lett. PMID 20655309
- Li H et al. (1997) Activation of caspase-2 in apoptosis. J Biol Chem. PMID 9261102
- Kawabata M et al. (2005) Role of recA/RAD51 family proteins in mammals. Acta Med Okayama. PMID 15902993
- Krumschnabel G et al. (2009) The enigma of caspase-2: the laymen's view. Cell Death Differ. PMID 19023332
- Thompson LH (2012) Recognition, signaling, and repair of DNA double-strand breaks produced by ionizing radiation in mammalian cells: the molecular choreography. Mutat Res. PMID 22743550
- Pommier Y et al. (2005) Targeting chk2 kinase: molecular interaction maps and therapeutic rationale. Curr Pharm Des. PMID 16101442
- Perona R et al. (2008) Role of CHK2 in cancer development. Clin Transl Oncol. PMID 18796370
- Zhang XF et al. (2009) [Aging or tumor: the crosstalk between telomerase and p53]. Yi Chuan. PMID 19586837
- Shadfan M et al. (2012) MDM2 and MDMX: Alone and together in regulation of p53. Transl Cancer Res. PMID 23002429
- Bouchier-Hayes L et al. (2012) Caspase-2: the orphan caspase. Cell Death Differ. PMID 22075987
- Filippini1 SE et al. (2013) Breast cancer genes: beyond BRCA1 and BRCA2. Front Biosci. PMID 23747889
- Thacker J (2005) The RAD51 gene family, genetic instability and cancer. Cancer Lett. PMID 15723711
- Yasuda H et al. (1993) [The characterization of human cdc2 kinase and CDK2]. Yakugaku Zasshi. PMID 8301538
- Shen T et al. (2012) The role of Cdc25A in the regulation of cell proliferation and apoptosis. Anticancer Agents Med Chem. PMID 22263797
- Ghosh G et al. (2012) NF-kB regulation: lessons from structures. Immunol Rev. PMID 22435546
- Marine JC et al. (2004) Mdmx and Mdm2: brothers in arms? Cell Cycle. PMID 15254433
- Smith J et al. (2010) The ATM-Chk2 and ATR-Chk1 pathways in DNA damage signaling and cancer. Adv Cancer Res. PMID 21034966
- Stiewe T et al. (2001) p73 in apoptosis. Apoptosis. PMID 11595834
- Chiarugi V et al. (1994) Apoptosis and the cell cycle. Cell Mol Biol Res. PMID 7787878
- Hildesheim J et al. (2002) Gadd45a: an elusive yet attractive candidate gene in pancreatic cancer. Clin Cancer Res. PMID 12171872
- Vispe S et al. (1997) Mammalian Rad51 protein: a RecA homologue with pleiotropic functions. Biochimie. PMID 9466696
- Jacquemont C et al. (2007) The Fanconi anemia pathway and ubiquitin. BMC Biochem. PMID 18047734
- Janssens S et al. (2005) PIDD mediates NF-kappaB activation in response to DNA damage. Cell. PMID 16360037
- Gotz C et al. (1996) p53: DNA damage, DNA repair, and apoptosis. Rev Physiol Biochem Pharmacol. PMID 8533012
- Kastan MB et al. (1995) P53, cell cycle control and apoptosis: implications for cancer. Cancer Metastasis Rev. PMID 7606818
- Lam MH et al. (2004) Chk1 versus Cdc25: chking one's levels of cellular proliferation. Cell Cycle. PMID 15483403
- Papadopoulo D et al. (2005) [Fanconi anemia: genes and function(s) revisited]. Med Sci (Paris). PMID 16115458
- Reinhardt HC et al. (2009) Kinases that control the cell cycle in response to DNA damage: Chk1, Chk2, and MK2. Curr Opin Cell Biol. PMID 19230643
- Ito M (2000) Factors controlling cyclin B expression. Plant Mol Biol. PMID 11089869
- Karlsson-Rosenthal C et al. (2006) Cdc25: mechanisms of checkpoint inhibition and recovery. Trends Cell Biol. PMID 16682204
- (2013) [Caspase-2: what do we know today?]. Mol Biol (Mosk). PMID 23808152
- Maugeri-Sacca  M et al. (2012) DNA damage repair pathways in cancer stem cells. Mol Cancer Ther. PMID 22844074
- Lavin MF (2007) ATM and the Mre11 complex combine to recognize and signal DNA double-strand breaks. Oncogene. PMID 18066087
- Hu X et al. (2011) Cdc2: a monopotent or pluripotent CDK? Cell Prolif. PMID 21535261
- Sutherland RL et al. (2004) Cyclins and breast cancer. J Mammary Gland Biol Neoplasia. PMID 15082921
- Enoch T et al. (1995) Cellular responses to DNA damage: cell-cycle checkpoints, apoptosis and the roles of p53 and ATM. Trends Biochem Sci. PMID 8533157
- Rotman G et al. (1997) Ataxia-telangiectasia: is ATM a sensor of oxidative damage and stress? Bioessays. PMID 9363685
- Neely KE et al. (2003) Cdc25A regulation: to destroy or not to destroy--is that the only question? Cell Cycle. PMID 12963843
- Iijima K et al. (2008) Dancing on damaged chromatin: functions of ATM and the RAD50/MRE11/NBS1 complex in cellular responses to DNA damage. J Radiat Res. PMID 18772547
- Muller PA et al. (2013) p53 mutations in cancer. Nat Cell Biol. PMID 23263379
- Nagathihalli NS et al. (2011) RAD51 as a potential biomarker and therapeutic target for pancreatic cancer. Biochim Biophys Acta. PMID 21807066
- Krumschnabel G et al. (2009) Caspase-2: killer, savior and safeguard--emerging versatile roles for an ill-defined caspase. Oncogene. PMID 19581929
- Gonfloni S et al. (2012) Oxidative Stress, DNA Damage, and c-Abl Signaling: At the Crossroad in Neurodegenerative Diseases? Int J Cell Biol. PMID 22761618
- Srivastava N et al. (2009) Role of H2AX in DNA damage response and human cancers. Mutat Res. PMID 18804552
- Mirzayans R et al. (2012) New insights into p53 signaling and cancer cell response to DNA damage: implications for cancer therapy. J Biomed Biotechnol. PMID 22911014
- Matsushita N et al. (2009) [Fanconi anemia and DNA-damage response network]. Tanpakushitsu Kakusan Koso. PMID 21089513
- Gilmore TD et al. (2012) NF-kB: where did it come from and why? Immunol Rev. PMID 22435545
- Guo Y et al. (2002) Caspase-2 induces apoptosis by releasing proapoptotic proteins from mitochondria. J Biol Chem. PMID 11832478
- Doree M et al. (2002) From Cdc2 to Cdk1: when did the cell cycle kinase join its cyclin partner? J Cell Sci. PMID 12045216
- Shaul Y et al. (2005) Role of c-Abl in the DNA damage stress response. Cell Res. PMID 15686624
- Pichierri P et al. (2004) Fanconi anemia proteins and the s phase checkpoint. Cell Cycle. PMID 15136767
- Egloff AM et al. (2006) Cyclin B1 and other cyclins as tumor antigens in immunosurveillance and immunotherapy of cancer. Cancer Res. PMID 16397206
- Jungmichel S et al. (2010) MDC1: The art of keeping things in focus. Chromosoma. PMID 20224865
- Coster G et al. (2010) The cellular response to DNA damage: a focus on MDC1 and its interacting proteins. Nucleus. PMID 21326949
- Bock FJ et al. (2013) Loss of PIDD limits NF-kB activation and cytokine production but not cell survival or transformation after DNA damage. Cell Death Differ. PMID 23238565
- Hydbring P et al. (2010) Cdk2: a key regulator of the senescence control function of Myc. Aging (Albany NY). PMID 20445224
- Duan H et al. (1997) RAIDD is a new 'death' adaptor molecule. Nature. PMID 8985253
- Fernandez-Vidal A et al. (2008) CDC25A: a rebel within the CDC25 phosphatases family? Anticancer Agents Med Chem. PMID 19075564
- Bhoumik A et al. (2007) ATF2 on the double - activating transcription factor and DNA damage response protein. Pigment Cell Res. PMID 17935492
- Wu ZH et al. (2005) PIDD: a switch hitter. Cell. PMID 16360026
- Gross A (2006) BID as a double agent in cell life and death. Cell Cycle. PMID 16582605
- Costanzo V (2011) Brca2, Rad51 and Mre11: performing balancing acts on replication forks. DNA Repair (Amst). PMID 21900052
- Kaldis P et al. (2005) Cell cycle sibling rivalry: Cdc2 vs. Cdk2. Cell Cycle. PMID 16258277
- Greer Card DA et al. (2010) Rad9A is required for G2 decatenation checkpoint and to prevent endoreduplication in response to topoisomerase II inhibition. J Biol Chem. PMID 20305300
- Oluwagbemiga LA et al. (2012) Seventeen years after BRCA1: what is the BRCA mutation status of the breast cancer patients in Africa? - a systematic review. Springerplus. PMID 23519070
- Ma Z et al. (2013) Knocking down SMC1A inhibits growth and leads to G2/M arrest in human glioma cells. Int J Clin Exp Pathol. PMID 23638217
- Yang C et al. (2009) RAIDD expression is impaired in multidrug resistant osteosarcoma cell lines. Cancer Chemother Pharmacol. PMID 19125251
- Smits VA et al. (2010) Mechanisms of ATR-mediated checkpoint signalling. Front Biosci. PMID 20515729
- Biderman L et al. (2012) Mdm2 and MdmX as Regulators of Gene Expression. Genes Cancer. PMID 23150759
- Merry C et al. (2010) Targeting the checkpoint kinase Chk1 in cancer therapy. Cell Cycle. PMID 20023404
- Taylor AK et al. (1990) Assignment of the human gene for CREB1 to chromosome 2q32.3-q34. Genomics. PMID 2142119
- Sahin E et al. (2012) Axis of ageing: telomeres, p53 and mitochondria. Nat Rev Mol Cell Biol. PMID 22588366
- Yuan J et al. (2010) Focus on histone variant H2AX: to be or not to be. FEBS Lett. PMID 20493860
- Blandino G et al. (2004) p73 and p63: why do we still need them? Cell Cycle. PMID 15254416
- McCool KW et al. (2012) DNA damage-dependent NF-kB activation: NEMO turns nuclear signaling inside out. Immunol Rev. PMID 22435563
- Nowsheen S et al. (2012) The intersection between DNA damage response and cell death pathways. Exp Oncol. PMID 23070009
- Shalom S et al. (1999) Tlk, a novel evolutionarily conserved murine serine threonine kinase, encodes multiple testis transcripts. Mol Reprod Dev. PMID 10092119
- Leonard CJ et al. (1995) The role of p53 in cell-cycle control and apoptosis: implications for cancer. Important Adv Oncol. PMID 7672812
- Vasileva A et al. (2013) The DNA damage checkpoint protein RAD9A is essential for male meiosis in the mouse. J Cell Sci. PMID 23788429
- Wang Q et al. (2006) RAIDD is required for apoptosis of PC12 cells and sympathetic neurons induced by trophic factor withdrawal. Cell Death Differ. PMID 15947787
- Lindqvist A et al. (2009) The decision to enter mitosis: feedback and redundancy in the mitotic entry network. J Cell Biol. PMID 19364923
- Pinder JB et al. (2013) Reading, writing, and repair: the role of ubiquitin and the ubiquitin-like proteins in DNA damage signaling and repair. Front Genet. PMID 23554604
- Tanaka T (2011) [Mechanisms of cellular senescence by tumor suppressor p53]. Nihon Rinsho. PMID 22073591
- Goodarzi AA et al. (2013) The repair and signaling responses to DNA double-strand breaks. Adv Genet. PMID 23721719
- Maas AM et al. (2013) Targeting p73 in cancer. Cancer Lett. PMID 21903324
- Evan GI et al. (2009) Cellular senescence: hot or what? Curr Opin Genet Dev. PMID 19181515
- Zhang J (2013) The role of BRCA1 in homologous recombination repair in response to replication stress: significance in tumorigenesis and cancer therapy. Cell Biosci. PMID 23388117
- Hasselbach L et al. (2005) Characterisation of the promoter region of the human DNA-repair gene Rad51. Eur J Gynaecol Oncol. PMID 16398215
- Rosemary Siafakas A et al. (2009) Growth arrest and DNA damage-45 alpha (GADD45alpha). Int J Biochem Cell Biol. PMID 18760377
- Heideker J et al. (2007) Phosphatases, DNA damage checkpoints and checkpoint deactivation. Cell Cycle. PMID 18075314
- Johnson N et al. (2009) Cdk1 participates in BRCA1-dependent S phase checkpoint control in response to DNA damage. Mol Cell. PMID 19683496
- Sunavala-Dossabhoy G et al. (2009) Tousled homolog, TLK1, binds and phosphorylates Rad9; TLK1 acts as a molecular chaperone in DNA repair. DNA Repair (Amst). PMID 18940270
- Brooks CL et al. (2004) Dynamics in the p53-Mdm2 ubiquitination pathway. Cell Cycle. PMID 15254415
- Reinhardt HC et al. (2012) The p53 network: cellular and systemic DNA damage responses in aging and cancer. Trends Genet. PMID 22265392
- Heintz N (1996) Ataxia telangiectasia: cell signaling, cell death and the cell cycle. Curr Opin Neurol. PMID 8782982
- Savitsky K et al. (1997) Ataxia-telangiectasia: structural diversity of untranslated sequences suggests complex post-transcriptional regulation of ATM gene expression. Nucleic Acids Res. PMID 9108147
- Bay JO et al. (2000) [Role of the ATM gene in genetic predisposition to cancer]. Bull Cancer. PMID 10673629
- Mladenov E et al. (2011) Induction and repair of DNA double strand breaks: the increasing spectrum of non-homologous end joining pathways. Mutat Res. PMID 21329706
- Aressy B et al. (2008) Cell cycle control by the CDC25 phosphatases. Anticancer Agents Med Chem. PMID 19075563
- Stiewe T et al. (2002) Role of p73 in malignancy: tumor suppressor or oncogene? Cell Death Differ. PMID 11859406
- Rufini A et al. (2013) Senescence and aging: the critical roles of p53. Oncogene. PMID 23416979
- Sedukhina A et al. (2012) [BRCA1 and DNA damage response]. Seikagaku. PMID 22991823
- Williams GJ et al. (2010) Mre11-Rad50-Nbs1 conformations and the control of sensing, signaling, and effector responses at DNA double-strand breaks. DNA Repair (Amst). PMID 21035407
- Zhivotovsky B et al. (2005) Caspase-2 function in response to DNA damage. Biochem Biophys Res Commun. PMID 15865942
- Bhoumik A et al. (2008) ATF2: a transcription factor that elicits oncogenic or tumor suppressor activities. Cell Cycle. PMID 18677098
- Barnes DM et al. (1996) P53, apoptosis, and breast cancer. J Mammary Gland Biol Neoplasia. PMID 10887490
- Chen W et al. (2011) NF-kappaB in lung cancer, a carcinogenesis mediator and a prevention and therapy target. Front Biosci. PMID 21196225
- Tanaka T et al. (2007) Cytometry of ATM activation and histone H2AX phosphorylation to estimate extent of DNA damage induced by exogenous agents. Cytometry A. PMID 17622968
- Enserink JM et al. (2010) An overview of Cdk1-controlled targets and processes. Cell Div. PMID 20465793
- Kumar S (2009) Caspase 2 in apoptosis, the DNA damage response and tumour suppression: enigma no more? Nat Rev Cancer. PMID 19890334
- Warmerdam DO et al. (2010) Dealing with DNA damage: relationships between checkpoint and repair pathways. Mutat Res. PMID 20006736
- Yang XH et al. (2006) Checkpoint and coordinated cellular responses to DNA damage. Results Probl Cell Differ. PMID 16903208
- Bouchier-Hayes L (2010) The role of caspase-2 in stress-induced apoptosis. J Cell Mol Med. PMID 20158568
- Paull TT (2010) Making the best of the loose ends: Mre11/Rad50 complexes and Sae2 promote DNA double-strand break resection. DNA Repair (Amst). PMID 21050828
- Verheij M et al. (1998) The role of the stress-activated protein kinase (SAPK/JNK) signaling pathway in radiation-induced apoptosis. Radiother Oncol. PMID 9681884
- Tsai LH et al. (1991) Isolation of the human cdk2 gene that encodes the cyclin A- and adenovirus E1A-associated p33 kinase. Nature. PMID 1653904
- Zgheib O et al. (2005) ATM signaling and 53BP1. Radiother Oncol. PMID 16024119
- Cabannes E et al. (1999) Mutations in the IkBa gene in Hodgkin's disease suggest a tumour suppressor role for IkappaBalpha. Oncogene. PMID 10340377
- Gozdecka M et al. (2012) The roles of ATF2 (activating transcription factor 2) in tumorigenesis. Biochem Soc Trans. PMID 22260696
- Hollander MC et al. (2002) Genomic instability, centrosome amplification, cell cycle checkpoints and Gadd45a. Oncogene. PMID 12214253
- Dickey JS et al. (2009) H2AX: functional roles and potential applications. Chromosoma. PMID 19707781
- Bisso A et al. (2011) p73 as a pharmaceutical target for cancer therapy. Curr Pharm Des. PMID 21391908
- Tchou WW et al. (1996) Novel form of p21(WAF1/CIP1/SDI1) protein in phorbol ester-induced G2/M arrest. J Biol Chem. PMID 8939883
- Liebermann DA et al. (2011) Gadd45 stress sensors in malignancy and leukemia. Crit Rev Oncog. PMID 22150313
- Porter LA et al. (2003) Cyclin B1 and CDK1: nuclear localization and upstream regulators. Prog Cell Cycle Res. PMID 14593728
- Shahbazi J et al. (2013) Tumor Protein 53-Induced Nuclear Protein 1 Enhances p53 Function and Represses Tumorigenesis. Front Genet. PMID 23717325
- Henning W et al. (2003) Homologous recombination and cell cycle checkpoints: Rad51 in tumour progression and therapy resistance. Toxicology. PMID 14599770
- Hu W et al. (2012) The Regulation of Multiple p53 Stress Responses is Mediated through MDM2. Genes Cancer. PMID 23150753
- Arthur LM et al. (2011) The role of p21 in regulating mammalian regeneration. Stem Cell Res Ther. PMID 21722344
- Nishina H et al. (2004) Physiological roles of SAPK/JNK signaling pathway. J Biochem. PMID 15496581
- Liu VF et al. (1995) Cell cycle checkpoints and repair of ionizing radiation damage. Stem Cells. PMID 7488937
- Ando K et al. (2012) PIDD death-domain phosphorylation by ATM controls prodeath versus prosurvival PIDDosome signaling. Mol Cell. PMID 22854598
- Yasuda H (1992) [Regulation of cell cycle by cdc2 kinase in mammalian cells]. Seikagaku. PMID 1535095
- Fernandez-Capetillo O et al. (2003) Focusing on foci: H2AX and the recruitment of DNA-damage response factors. Cell Cycle. PMID 12963833
- Rosen EM (2013) BRCA1 in the DNA damage response and at telomeres. Front Genet. PMID 23802008
- Barboule N et al. (1999) Involvement of p21 in the PKC-induced regulation of the G2/M cell cycle transition. FEBS Lett. PMID 10037143
- Salaun P et al. (2008) Cdk1, Plks, Auroras, and Neks: the mitotic bodyguards. Adv Exp Med Biol. PMID 18497029
- Caestecker KW et al. (2013) The role of BRCA1 in DNA double-strand repair: past and present. Exp Cell Res. PMID 23200932
- Niida H et al. (2006) DNA damage checkpoints in mammals. Mutagenesis. PMID 16314342
- Gerlitz G (2010) HMGNs, DNA repair and cancer. Biochim Biophys Acta. PMID 20004154
- Marinoglou K (2012) The role of the DNA damage response kinase ataxia telangiectasia mutated in neuroprotection. Yale J Biol Med. PMID 23239948
- Wolf F et al. (2007) '... The end of the beginning': cdk1 thresholds and exit from mitosis. Cell Cycle. PMID 17581279
- Jeggo PA et al. (2011) The role of homologous recombination in radiation-induced double-strand break repair. Radiother Oncol. PMID 21737170
- Draetta G (1990) Cell cycle control in eukaryotes: molecular mechanisms of cdc2 activation. Trends Biochem Sci. PMID 2147521
- Zhang J et al. (2011) RIP1-mediated regulation of lymphocyte survival and death responses. Immunol Res. PMID 22038529
- Castellino RC et al. (2007) Overexpressed TP73 induces apoptosis in medulloblastoma. BMC Cancer. PMID 17626635
- Rotman G et al. (1998) ATM: from gene to function. Hum Mol Genet. PMID 9735376
- Wade M et al. (2013) MDM2, MDMX and p53 in oncogenesis and cancer therapy. Nat Rev Cancer. PMID 23303139
- Nevanlinna H et al. (2006) The CHEK2 gene and inherited breast cancer susceptibility. Oncogene. PMID 16998506
- Hinds PW (2003) Cdk2 dethroned as master of S phase entry. Cancer Cell. PMID 12726855
- Berube C et al. (2005) Apoptosis caused by p53-induced protein with death domain (PIDD) depends on the death adapter protein RAIDD. Proc Natl Acad Sci U S A. PMID 16183742
- Zhan Q (2005) Gadd45a, a p53- and BRCA1-regulated stress protein, in cellular response to DNA damage. Mutat Res. PMID 15603758
- Ribe EM et al. (2012) Neuronal caspase 2 activity and function requires RAIDD, but not PIDD. Biochem J. PMID 22515271
- McCubrey J et al. (2012) Recent discoveries in the cycling, growing and aging of the p53 field. Aging (Albany NY). PMID 23425920
- Williams RS et al. (2007) Mre11-Rad50-Nbs1 is a keystone complex connecting DNA repair machinery, double-strand break signaling, and the chromatin template. Biochem Cell Biol. PMID 17713585
- Vakifahmetoglu-Norberg H et al. (2010) The unpredictable caspase-2: what can it do? Trends Cell Biol. PMID 20061149
- Moroy T et al. (2004) Cyclin E. Int J Biochem Cell Biol. PMID 15147722
- Shinohara A et al. (1999) Rad51/RecA protein families and the associated proteins in eukaryotes. Mutat Res. PMID 10526213
- Pines J (1995) Cyclins and cyclin-dependent kinases: a biochemical view. Biochem J. PMID 8948422
- Oren M (1994) Relationship of p53 to the control of apoptotic cell death. Semin Cancer Biol. PMID 7948950
- Kuroda S et al. (2012) Ataxia-telangiectasia mutated and the Mre11-Rad50-NBS1 complex: promising targets for radiosensitization. Acta Med Okayama. PMID 22525466
- Ito CY et al. (1995) Structure and evolution of the human IKBA gene. Genomics. PMID 8666399
- Richardson C (2005) RAD51, genomic stability, and tumorigenesis. Cancer Lett. PMID 15670890
- Kronja I et al. (2011) Translational regulation of the cell cycle: when, where, how and why? Philos Trans R Soc Lond B Biol Sci. PMID 22084390
- Niculescu AB 3rd et al. (1998) Effects of p21(Cip1/Waf1) at both the G1/S and the G2/M cell cycle transitions: pRb is a critical determinant in blocking DNA replication and in preventing endoreduplication. Mol Cell Biol. PMID 9418909
- Levav-Cohen Y et al. (2005) C-Abl as a modulator of p53. Biochem Biophys Res Commun. PMID 15865930
- Enders GH (2008) Expanded roles for Chk1 in genome maintenance. J Biol Chem. PMID 18424430
- Finn K et al. (2012) Eukaryotic DNA damage checkpoint activation in response to double-strand breaks. Cell Mol Life Sci. PMID 22083606
- Castro E et al. (2012) The role of BRCA1 and BRCA2 in prostate cancer. Asian J Androl. PMID 22522501
- Tapia-Alveal C et al. (2009) Regulation of chk1. Cell Div. PMID 19400965